Organism: Homo sapiens

Components:
1. SRP54 (Signal recognition particle subunit SRP54, UniProt P61011)
2. NSUN4 (5-cytosine rRNA methyltransferase NSUN4, UniProt Q96CB9)
3. MYEF2 (Myelin expression factor 2, UniProt Q9P2K5)

hu.MAP: huMAP3_09390.1
Evidence: machine learning method evidence used in automatic assertion (ECO:0008004)

Complex: Predicted complex MYEF2-NSUN4-SRP54
Complex Portal accession: CPX-22509